Organism: Mus musculus
Source: Rat Genome Database disease ontology annotations
Evidence codes: ISO sequence orthology

Genes annotated directly (1):
- Irf5 (interferon regulatory factor 5): ISO from CTD | susceptibility, ISO from OMIM

Disease: inflammatory bowel disease 14
An inflammatory bowel disease that has material basis in variation in the IRF5 gene on chromosome 7q32.
Identifier: DOID:0110895
Synonyms: IBD14
Parent terms: is a monogenic disease; is a inflammatory bowel disease
